Peroxisome - Blastochloris tepida
KEGG pathway blag04146
Organism: Blastochloris tepida (Prokaryotes > Bacteria > Alphaproteobacteria > Blastochloris)
Derived from the reference map by orthology, which does not show that the pathway is active here.
Class: Cellular Processes > Transport and catabolism

[Genes]
BLTE_09700: CoA transferase [K01796; EC 5.1.99.4]
BLTE_23940: long-chain-fatty-acid--CoA ligase [K01897; EC 6.2.1.3]
icd (BLTE_14880): isocitrate dehydrogenase, NADP-dependent [K00031; EC 1.1.1.42]
sodA (BLTE_11170): superoxide dismutase [Mn] [K04564; EC 1.15.1.1]
sodF (BLTE_27890): superoxide dismutase [K04564; EC 1.15.1.1]
